# Ribosome - Chryseobacterium salivictor
KEGG pathway csal03010
Organism: Chryseobacterium salivictor (Prokaryotes > Bacteria > Bacteroidota > Chryseobacterium)
The steps and any description are KEGG's general ones. This genome's genes are matched to them by orthology.
Only part of this genome's gene assignments is listed here.
Class: Genetic Information Processing > Translation

## Genes
- rplA (NBC122_01477): large subunit ribosomal protein L1 [K02863]
- rplJ (NBC122_01478): large subunit ribosomal protein L10 [K02864]
- rplK (NBC122_01476): large subunit ribosomal protein L11 [K02867]
- rplN (NBC122_01209): large subunit ribosomal protein L14 [K02874]
- rplO (NBC122_01219): large subunit ribosomal protein L15 [K02876]
- rplP (NBC122_01206): large subunit ribosomal protein L16 [K02878]
- rplQ (NBC122_01226): large subunit ribosomal protein L17 [K02879]
- rplR (NBC122_01216): large subunit ribosomal protein L18 [K02881]
- rplT (NBC122_02615): large subunit ribosomal protein L20 [K02887]
- rplU (NBC122_00886): large subunit ribosomal protein L21 [K02888]
- rplV (NBC122_01204): large subunit ribosomal protein L22 [K02890]
- rplW (NBC122_01201): large subunit ribosomal protein L23 [K02892]
- rplX (NBC122_01210): large subunit ribosomal protein L24 [K02895]
- rplY (NBC122_00826): large subunit ribosomal protein L25 [K02897]
- rpmA (NBC122_00887): large subunit ribosomal protein L27 [K02899]
- rpmB (NBC122_01326): large subunit ribosomal protein L28 [K02902]
- rpmC (NBC122_01207): large subunit ribosomal protein L29 [K02904]
- rplC (NBC122_01199): large subunit ribosomal protein L3 [K02906]
- rpmD (NBC122_01218): large subunit ribosomal protein L30 [K02907]
- rpmE2 (NBC122_00480): large subunit ribosomal protein L31 [K02909]
- rpmF (NBC122_01345): large subunit ribosomal protein L32 [K02911]
- rpmG2 (NBC122_01327): large subunit ribosomal protein L33 [K02913]
- rpmH (NBC122_01363): large subunit ribosomal protein L34 [K02914]
- rpmI (NBC122_02614): large subunit ribosomal protein L35 [K02916]
- rplD (NBC122_01200): large subunit ribosomal protein L4 [K02926]
- rplE (NBC122_01211): large subunit ribosomal protein L5 [K02931]
- rplL (NBC122_01479): large subunit ribosomal protein L7/L12 [K02935]
- rplI (NBC122_02070): large subunit ribosomal protein L9 [K02939]
- rpsA (NBC122_02597): small subunit ribosomal protein S1 [K02945]
- rpsK (NBC122_01223): small subunit ribosomal protein S11 [K02948]
- rpsL (NBC122_01189): small subunit ribosomal protein S12 [K02950]
- rpsM (NBC122_01222): small subunit ribosomal protein S13 [K02952]
- rpsN2 (NBC122_01212): small subunit ribosomal protein S14 [K02954]
- rpsO (NBC122_01857): small subunit ribosomal protein S15 [K02956]
- rpsP (NBC122_00455): small subunit ribosomal protein S16 [K02959]
- rpsQ (NBC122_01208): small subunit ribosomal protein S17 [K02961]
- rpsR (NBC122_02071): small subunit ribosomal protein S18 [K02963]
- rpsS (NBC122_01203): small subunit ribosomal protein S19 [K02965]
- rpsB (NBC122_01257): small subunit ribosomal protein S2 [K02967]
- rpsU (NBC122_01460): small subunit ribosomal protein S21 [K02970]
- rpsC (NBC122_01205): small subunit ribosomal protein S3 [K02982]
- rpsD (NBC122_01224): small subunit ribosomal protein S4 [K02986]
- rpsE (NBC122_01217): small subunit ribosomal protein S5 [K02988]
- rpsF (NBC122_02072): small subunit ribosomal protein S6 [K02990]
- rpsG (NBC122_01190): small subunit ribosomal protein S7 [K02992]
- rpsH (NBC122_01214): small subunit ribosomal protein S8 [K02994]
- rpsI (NBC122_01258): small subunit ribosomal protein S9 [K02996]
